L484_026264 targets
Morus notabilis, PlantRegMap

Method: promoter scan with the factor's binding motif, no further support

Genes with the motif in their promoter (294):
L484_013140, L484_005788, L484_012691, L484_005639, L484_010448, L484_019122, L484_022532, L484_013491, L484_012649, L484_010800, L484_011598, L484_006813, L484_013251, L484_012783, L484_022810, L484_002600, L484_007443, L484_004081, L484_020187, L484_021940, L484_025327, L484_000649, L484_007517, L484_015372, L484_002902,
L484_007791, L484_011239, L484_018642, L484_012561, L484_005223, L484_015006, L484_009732, L484_014653, L484_010652, L484_012516, L484_018506, L484_009609, L484_013314, L484_025366, L484_015669, L484_014254, L484_014200, L484_014289, L484_004746, L484_024036, L484_015015, L484_010885, L484_011419, L484_011137, L484_011179,
L484_025108, L484_010917, L484_011824, L484_012272, L484_008447, L484_010191, L484_024342, Taxane, L484_007419, L484_015345, L484_022485, L484_022692, L484_023823, L484_018006, L484_022467, L484_025862, L484_018430, L484_006214, L484_024656, L484_018982, L484_001444, L484_011799, L484_011024, L484_001767, L484_024135,
L484_015817, L484_018392, L484_003304, L484_009274, L484_010795, L484_021684, L484_015306, L484_005814, L484_022260, L484_012022, L484_003193, L484_009211, L484_012109, L484_025435, L484_000419, L484_016525, L484_026989, Hexaprenyldihydroxybenzoate, Homogentisate, L484_016609, L484_002017, L484_007247, L484_009556, L484_010483, L484_025387,
L484_014710, L484_027558, L484_009754, L484_010750, L484_017578, L484_021278, L484_020840, L484_017331, L484_023525, L484_018699, L484_002406, L484_027964, L484_007981, L484_008576, L484_010324, L484_018619, L484_022051, L484_002503, L484_018021, L484_019704, L484_018827, L484_017917, L484_015033, L484_007397, L484_011659,
L484_014326, L484_019105, L484_019923, L484_016419, L484_003697, L484_012910, L484_024806, L484_009277, L484_003924, L484_000503, L484_002494, L484_022334, L484_018369, L484_011507, L484_024557, L484_009476, L484_008317, L484_007392, L484_019975, L484_017706, L484_016688, L484_006558, L484_005468, L484_004745, L484_028064,
L484_023391, L484_013494, L484_027215, L484_016858, L484_001245, L484_016199, L484_017649, L484_020407, L484_013233, L484_006418, L484_028011, L484_019008, L484_028015, L484_012259, L484_002136, L484_010756, L484_006471, L484_000676, L484_027745, L484_003920, L484_022002, L484_021117, L484_005554, L484_010128, L484_015639,
L484_012724, L484_020343, L484_017900, L484_027209, L484_027134, L484_016047, L484_028078, L484_025999, L484_009864, L484_023676, L484_014974, L484_017689, L484_013899, L484_009187, L484_012880, L484_013897, L484_013610, L484_007771, L484_004256, L484_003158, L484_008354, L484_014157, L484_027210, L484_025771, L484_020345,
L484_007045, L484_005553, L484_009184, L484_007047, L484_026706, L484_021004, L484_027017, L484_010742, L484_022574, L484_010321, L484_007224, L484_013770, L484_008062, L484_024378, L484_014480, L484_024314, L484_023058, L484_002166, L484_001641, L484_026113, L484_000358, L484_009969, L484_025261, L484_018287, L484_009291,
L484_004305, L484_003372, L484_016967, L484_009855, L484_013285, L484_002419, L484_015731, L484_007664, L484_019706, L484_026744, L484_014694, L484_013546, L484_018464, L484_007170, L484_007102, L484_026145, L484_020042, L484_014724, L484_000135, L484_007398, L484_023022, L484_006912, L484_023126, L484_022016, L484_025037,
L484_012652, L484_009498, L484_008853, L484_021313, L484_021072, L484_014786, L484_011642, L484_013220, L484_000798, L484_014094, L484_024035, L484_026609, L484_006663, L484_022811, Probable, L484_016048, L484_001666, L484_013423, L484_015148, L484_012815, L484_002691, L484_024916, L484_008927, L484_008352, L484_026299,
L484_014739, L484_006431, L484_016759, L484_008315, L484_005972, L484_014338, L484_013874, L484_019811, L484_019307, L484_005192, L484_013957, L484_012168, L484_017110, L484_021024, L484_002183, L484_027805, L484_013745, L484_007884, L484_010405
